Molybdopterin biosynthesis in Marinobacter gudaonensis

Class: Cofactor biosynthesis. Proteins placed by automatic annotation (unreviewed entries).

Member: molybdopterin synthase (EC 2.8.1.12). Genes: SAMN04488073_2482 (A0A1I6H7V4)
  2 [molybdopterin-synthase sulfur-carrier protein]-C-terminal-Gly-aminoethanethioate + cyclic pyranopterin phosphate + H2O = molybdopterin + 2 [molybdopterin-synthase sulfur-carrier protein]-C-terminal Gly-Gly + 2 H(+) [RHEA:26333]
Member: molybdopterin molybdotransferase (EC 2.10.1.1). Genes: SAMN04488073_2435 (A0A1I6H7I6), SAMN04488073_2484 (A0A1I6H8A1)
  adenylyl-molybdopterin + molybdate = Mo-molybdopterin + AMP + H(+) [RHEA:35047]
Member: GTP 3',8-cyclase (EC 4.1.99.22). Genes: moaA (SAMN04488073_1389, A0A1I6GR98)
  GTP + AH2 + S-adenosyl-L-methionine = (8S)-3',8-cyclo-7,8-dihydroguanosine 5'-triphosphate + 5'-deoxyadenosine + L-methionine + A + H(+) [RHEA:49576]
Member: cyclic pyranopterin monophosphate synthase (EC 4.6.1.17). Genes: moaC (SAMN04488073_2931, A0A1I6HQL2)
  (8S)-3',8-cyclo-7,8-dihydroguanosine 5'-triphosphate = cyclic pyranopterin phosphate + diphosphate [RHEA:49580]
Other members. Genes: SAMN04488073_2483 (A0A1I6H7U7), SAMN04488073_2485 (A0A1I6H890)
